Protein homeostasis > ubiquitin-proteasome system > ubiquitin-fold protein conjugation > Cullin-based ubiquitylation complexes > SKP1-CUL1-FBX (SCF) E3 ubiquitin ligase complexes
Capsicum annuum, MapMan bin assignment (PLAZA 5.0)

Identifier: 19.2.2.8.1
Parent bin: Protein homeostasis > ubiquitin-proteasome system > ubiquitin-fold protein conjugation > Cullin-based ubiquitylation complexes
Child terms with annotated genes: Protein homeostasis > ubiquitin-proteasome system > ubiquitin-fold protein conjugation > Cullin-based ubiquitylation complexes > SKP1-CUL1-FBX (SCF) E3 ubiquitin ligase complexes > scaffold component CUL1/CUL2 (5); Protein homeostasis > ubiquitin-proteasome system > ubiquitin-fold protein conjugation > Cullin-based ubiquitylation complexes > SKP1-CUL1-FBX (SCF) E3 ubiquitin ligase complexes > target protein binding component SKP1/ASK1 (29); Protein homeostasis > ubiquitin-proteasome system > ubiquitin-fold protein conjugation > Cullin-based ubiquitylation complexes > SKP1-CUL1-FBX (SCF) E3 ubiquitin ligase complexes > UBQ-E2-recruiting component RBX1 (2); Protein homeostasis > ubiquitin-proteasome system > ubiquitin-fold protein conjugation > Cullin-based ubiquitylation complexes > SKP1-CUL1-FBX (SCF) E3 ubiquitin ligase complexes > F-BOX substrate adaptor activities (139); Protein homeostasis > ubiquitin-proteasome system > ubiquitin-fold protein conjugation > Cullin-based ubiquitylation complexes > SKP1-CUL1-FBX (SCF) E3 ubiquitin ligase complexes > adaptor protein exchange factor (CAND1) (1)

Protein homeostasis > ubiquitin-proteasome system > ubiquitin-fold protein conjugation > Cullin-based ubiquitylation complexes > SKP1-CUL1-FBX (SCF) E3 ubiquitin ligase complexes > scaffold component CUL1/CUL2 (5):
CAN.G556.9, CAN.G1209.30, CAN.G1777.4, CAN.G1492.10, CAN.G1492.11

Protein homeostasis > ubiquitin-proteasome system > ubiquitin-fold protein conjugation > Cullin-based ubiquitylation complexes > SKP1-CUL1-FBX (SCF) E3 ubiquitin ligase complexes > target protein binding component SKP1/ASK1 (29):
- CAN.G1005.3
- CAN.G45.10
- CAN.G1018.13
- CAN.G1121.3
- CAN.G588.85
- CAN.G1098.3
- CAN.G248.50
- CAN.G256.20
- CAN.G628.51
- CAN.G22.40
- CAN.G628.50
- CAN.G1121.1
- CAN.G527.3
- CAN.G396.10
- CAN.G193.14
- CAN.G1068.1
- CAN.G816.13
- CAN.G739.2
- CAN.G459.43
- CAN.G459.18
- CAN.G785.4
- CAN.G183.21
- CAN.G321.47
- CAN.G1256.12
- CAN.G1181.14
- CAN.G459.44
- CAN.G394.101
- CAN.G82.10
- CAN.G17857.1

Protein homeostasis > ubiquitin-proteasome system > ubiquitin-fold protein conjugation > Cullin-based ubiquitylation complexes > SKP1-CUL1-FBX (SCF) E3 ubiquitin ligase complexes > UBQ-E2-recruiting component RBX1 (2):
- CAN.G1661.14
- CAN.G862.52

Protein homeostasis > ubiquitin-proteasome system > ubiquitin-fold protein conjugation > Cullin-based ubiquitylation complexes > SKP1-CUL1-FBX (SCF) E3 ubiquitin ligase complexes > F-BOX substrate adaptor activities (139):
- CAN.G10.6
- CAN.G103.2
- CAN.G1034.48
- CAN.G1039.14
- CAN.G1039.2
- CAN.G1096.1
- CAN.G1121.7
- CAN.G1121.8
- CAN.G1134.16
- CAN.G1155.4
- CAN.G118.13
- CAN.G1259.1
- CAN.G1261.6
- CAN.G1273.38
- CAN.G1297.7
- CAN.G132.14
- CAN.G132.15
- CAN.G1358.15
- CAN.G136.20
- CAN.G1375.11
- CAN.G1437.10
- CAN.G1540.1
- CAN.G1565.8
- CAN.G1577.14
- CAN.G1579.16
- CAN.G1597.2
- CAN.G160.47
- CAN.G1607.2
- CAN.G162.144
- CAN.G162.146
- CAN.G162.155
- CAN.G1652.19
- CAN.G1655.4
- CAN.G1655.5
- CAN.G1682.17
- CAN.G1799.4
- CAN.G1799.7
- CAN.G181.19
- CAN.G1812.3
- CAN.G184.10
- CAN.G184.11
- CAN.G185.19
- CAN.G185.24
- CAN.G187.10
- CAN.G1904.1
- CAN.G1904.4
- CAN.G2.26
- CAN.G205.4
- CAN.G206.201
- CAN.G206.218
- CAN.G2075.9
- CAN.G2177.13
- CAN.G2177.14
- CAN.G222.162
- CAN.G2331.2
- CAN.G2485.2
- CAN.G263.4
- CAN.G27.30
- CAN.G2702.1
- CAN.G279.27
- CAN.G289.27
- CAN.G291.3
- CAN.G3054.2
- CAN.G308.13
- CAN.G321.65
- CAN.G354.49
- CAN.G370.17
- CAN.G370.40
- CAN.G375.46
- CAN.G379.24
- CAN.G397.11
- CAN.G397.56
- CAN.G402.3
- CAN.G410.27
- CAN.G424.14
- CAN.G46.5
- CAN.G468.7
- CAN.G4685.1
- CAN.G476.5
- CAN.G4837.1
- CAN.G484.1
- CAN.G484.34
- CAN.G484.72
- CAN.G497.49
- CAN.G500.22
- CAN.G500.24
- CAN.G500.25
- CAN.G500.27
- CAN.G500.29
- CAN.G500.30
- CAN.G500.31
- CAN.G500.44
- CAN.G523.32
- CAN.G567.11
- CAN.G567.12
- CAN.G567.38
- CAN.G567.40
- CAN.G567.54
- CAN.G575.102
- CAN.G575.120
- CAN.G575.75
- CAN.G58.20
- CAN.G58.4
- CAN.G58.47
- CAN.G583.10
- CAN.G588.111
- CAN.G615.9
- CAN.G623.46
- CAN.G623.83
- CAN.G623.87
- CAN.G623.89
- CAN.G623.93
- CAN.G623.97
- CAN.G623.99
- CAN.G676.19
- CAN.G702.35
- CAN.G713.4
- CAN.G749.39
- CAN.G78.147
- CAN.G78.56
- CAN.G790.17
- CAN.G809.67
- CAN.G884.8
- CAN.G905.38
- CAN.G911.43
- CAN.G926.4
- CAN.G926.5
- CAN.G943.10
- CAN.G943.12
- CAN.G943.15
- CAN.G943.17
- CAN.G943.7
- CAN.G947.4
- CAN.G949.1
- CAN.G949.5
- CAN.G949.9
- CAN.G955.3
- CAN.G960.62
- CAN.G998.19

Protein homeostasis > ubiquitin-proteasome system > ubiquitin-fold protein conjugation > Cullin-based ubiquitylation complexes > SKP1-CUL1-FBX (SCF) E3 ubiquitin ligase complexes > adaptor protein exchange factor (CAND1) (1):
- CAN.G855.55
